Organism: Terrimicrobium sacchariphilum. Proteins placed by automatic annotation (unreviewed entries).

Sub-pathway: L-leucine from 3-methyl-2-oxobutanoate
Step 1 of 4: 2-isopropylmalate synthase (EC 2.3.3.13). Genes: leuA (TSACC_21979, A0A146G8B6)
  3-methyl-2-oxobutanoate + acetyl-CoA + H2O = (2S)-2-isopropylmalate + CoA + H(+) [RHEA:21524]
Step 2 of 4: 3-isopropylmalate dehydratase (EC 4.2.1.33). Genes: leuC (TSACC_351, A0A146GC87), TSACC_352 (A0A146GCW3)
  (2R,3S)-3-isopropylmalate = (2S)-2-isopropylmalate [RHEA:32287]
Step 3 of 4: 3-isopropylmalate dehydrogenase (EC 1.1.1.85). Genes: leuB (TSACC_2442, A0A146G2I4)
  (2R,3S)-3-isopropylmalate + NAD(+) = 4-methyl-2-oxopentanoate + CO2 + NADH [RHEA:32271]
Step 4 of 4: branched-chain-amino-acid transaminase (EC 2.6.1.42). Genes: ilvE (TSACC_22413, A0A146G946)
  L-leucine + 2-oxoglutarate = 4-methyl-2-oxopentanoate + L-glutamate [RHEA:18321]
  L-valine + 2-oxoglutarate = 3-methyl-2-oxobutanoate + L-glutamate [RHEA:24813]
  L-isoleucine + 2-oxoglutarate = (S)-3-methyl-2-oxopentanoate + L-glutamate [RHEA:24801]

Pathway: L-leucine biosynthesis (amino-acid biosynthesis) in Terrimicrobium sacchariphilum.
